L-ascorbate biosynthesis I (L-galactose pathway)

Organism: Camellia sinensis
Source: TeaCyc enzyme list, placed on PMN pathways by enzyme name (computationally predicted pathway/genome database)

Reaction steps:
1. β-D-fructofuranose 6-phosphate <=> D-mannopyranose 6-phosphate (EC 5.3.1.8; MANNPISOM-RXN)
   enzyme: mannose-6-phosphate isomerase, encoded by CSS0042454, CSS0000826, CSS0028401
2. D-mannopyranose 6-phosphate => α-D-mannose 1-phosphate (EC 5.4.2.8; PHOSMANMUT-RXN)
   enzyme: phosphomannomutase, encoded by CSS0042688, CSS0025539, CSS0029944, CSS0030320, CSS0014093, CSS0047600, CSS0015131, CSS0016921, CSS0038780, CSS0039842
3. H+ + α-D-mannose 1-phosphate + GTP => GDP-α-D-mannose + diphosphate (EC 2.7.7.13; 2.7.7.13-RXN)
   enzyme: mannose-1-phosphate guanylyltransferase, encoded by CSS0023021, CSS0004387, CSS0033764, CSS0040200
4. GDP-α-D-mannose <=> GDP-β-L-galactose (EC 5.1.3.18; RXN-1882)
   no enzyme is linked to this step in the database
5. GDP-β-L-galactose + phosphate => H+ + GDP + β-L-galactose 1-phosphate (EC 2.7.7.69; RXNQT-4141)
   enzyme: GDP-L-galactose phosphorylase, encoded by CSS0002336, CSS0005762, CSS0027346, CSS0013063, CSS0016483, CSS0038943
6. β-L-galactose 1-phosphate + H2O => L-galactopyranose + phosphate (EC 3.1.3.93; RXNQT-4142)
   enzyme: L-galactose 1-phosphate phosphatase, encoded by CSS0042553, CSS0012918, CSS0047334, CSS0049052, CSS0019004
7. L-galactopyranose + NAD+ => H+ + L-galactono-1,4-lactone + NADH (EC 1.1.1.316; RXN-1884)
   enzyme: L-galactose dehydrogenase, encoded by CSS0007132, CSS0048948
8. 2 oxidized c-type cytochrome + L-galactono-1,4-lactone => L-ascorbate + 2 reduced c-type cytochrome + 3 H+ (EC 1.3.2.3; GALACTONOLACTONE-DEHYDROGENASE-RXN)
   no enzyme is linked to this step in the database

Genes (30): CSS0042454, CSS0000826, CSS0028401, CSS0042688, CSS0025539, CSS0029944, CSS0030320, CSS0014093, CSS0047600, CSS0015131, CSS0016921, CSS0038780, CSS0039842, CSS0023021, CSS0004387, CSS0033764, CSS0040200, CSS0002336, CSS0005762, CSS0027346, CSS0013063, CSS0016483, CSS0038943, CSS0042553, CSS0012918, CSS0047334, CSS0049052, CSS0019004, CSS0007132, CSS0048948

Identifier: PWY-882
Synonyms: vitamin C biosynthesis; ascorbic acid biosynthesis; L-ascorbic acid biosynthesis I; Smirnoff-Wheeler pathway
Pathway class: Ascorbate Biosynthesis
Evidence in the reference record: computational

Summary (from the reference record of this pathway):
Ascorbate (vitamin C) is an important antioxidant and an enzyme cofactor. Higher plants and higher animals (but not humans) can synthesize ascorbate. Plants provide the major dietary vitamin C source for humans. The plant ascorbate biosynthesis pathways have only been recently proposed. They differ from what was found in mammals. About the different routes of ascorbate biosynthesis in plants: The existence of alternative routes in plants and the contribution of each route to ascorbate biosynthesis in vivo have been under debate. Wheeler et al originally proposed a so called linear L-galactose pathway (depicted here) that will require PMI (phosphomannose isomerase), PMM (phosphomannomutase) and VTC1 (GDP-D-mannose pyrophosphorylase) among the others [PMID 9620799]. The failure of detecting PMI activity in many plants in the past has prompted the search for alternative routes and the subsequent proposal of the L-gulose pathway (see L-ascorbate biosynthesis II (L-gulose pathway)) [PMID 12954627], VTC2 cycle (see VTC2 cycle) [PMID 17485667], and extended VTC2 cycle (see extended VTC2 cycle) [PMID 17950389]. However, the recent detection of PMI activity in Arabidopsis, the lower ascorbate contents observed in a PMI silencing line of tobacco, and conversely the higher ascorbate contents obtained in a PMI over-expressing line, and the lower ascorbate levels in the Arabidopsis VTC1 mutants all argue in favor of the linear L-galactose pathway (reviewed in [PMID 18824398]). Another controversial is on VTC2/VTC5. Two activities of VTC2 have been reported, GDP-L-galactose phosphorylase and GDP-L-galactose: hexose-1-P guanylyltransferase. One study suggested the major activity of VTC2 being the guanylyltransferase activity [PMID 17485667], whereas another study suggested phosphorylase being the major activity of VTC2 [PMID 17462988]. The guanylyltransferase activity is critical for the VTC2 cycle and the extended VTC2 cycle. Nonetheless, both activities lead to the formation of L-galactose-1-P, an intermediate in the L-galactose pathway. Arabidopsis double mutants of VTC2/VTC5 are seedling lethal, which can be rescued by supplementation with L-galactose [PMID 17877701]. It demonstrates that the L-galactose pathway is a critical source of ascorbate, at least in Arabidopsis. The extended VTC2 cycle, includes an extra yet unidentified enzyme in comparison with the VTC2 cycle. The putative GDP-D-mannose 2"-epimerase catalyzes the reversible conversion of GDP-D-glucose to GDP-D-mannose. GDP-D-glucose, that can be formed by VTC2, strongly inhibits the GDP-D-mannose 3",5"-epimerase, another enzyme in the VTC2 cycle. Thus, the conversion of the "toxic" GDP-D-glucose by the extended VTC2 cycle puts the pathway in favor over the original VTC2 cycle (reviewed in [PMID 17950389]). In addition, the extended VTC2 cycle can make direct use of D-glucose-1-P which is derived from photosynthesis. The intermediate GDP-sugars in ascorbate biosynthesis are also substrates for cell wall polysaccharides and protein glycosylation. Regulation of ascorbate biosynthesis: Ascorabte biosynthesis is regulated at multiple levels (reviewed in [PMID 18824398]). Jasmonates, which have been shown to increase ascorbate levels in Arabidopsis, were found to induce expression of several genes in the ascorbate biosynthesis pathway, including VTC1, GME (GDP-D-mannose 3",5"-epimerase), and VTC2/VTC5. In addition, VTC2/VTC5, VTC4 (L-galactose-1-P phosphatase), and L-galactono-1,4-lactone dehydrogenase which catalyzes the last step of the L-galactose pathway, were shown regulated by light. The enzyme activity of GME was found under feedback inhibition. Feedback inhibition of VTC2, not at the enzyme activity level, were indicated at the transcriptional level. Experiments with Arabidopsis cell suspension culture indicate that the rate limiting step in ascorbate biosynthesis occurs between D-mannose and L-galactose [PMID 10517845, 16413588]. GME possibly catalyzes the rate limiting step in this pathway [PMID 16413588].
